Photosynthesis > photophosphorylation > ATP synthase complex > membrane CF0 subcomplex > subunit c
Asparagus officinalis, MapMan bin assignment (PLAZA 5.0)

Identifier: 1.1.9.1.4
Parent bin: Photosynthesis > photophosphorylation > ATP synthase complex > membrane CF0 subcomplex

Genes assigned to this bin (1):
- evm.TU.AsparagusV1_06.213.V1.1
